A KEGG organism pathway
Organism: Sorangium sp. So ce836 (Prokaryotes > Bacteria > Myxococcota > Sorangium)
Derived from the reference map by orthology, which does not show that the pathway is active here.
Only part of this genome's gene assignments is listed here.

## Genes
nfo (NQZ70_09346): deoxyribonuclease IV [K01151; EC 3.1.21.2]
tag (NQZ70_01518): DNA-3-methyladenine glycosylase I [K01246; EC 3.2.2.20]
ligA_1 (NQZ70_05759): DNA ligase (NAD+) [K01972; EC 6.5.1.2]
polA_2 (NQZ70_10134): DNA polymerase I [K02335; EC 2.7.7.7]
nth_2 (NQZ70_04938): A/G-specific adenine glycosylase [K03575; EC 3.2.2.31]
NQZ70_03486: hypothetical protein [K03648; EC 3.2.2.27]
ung (NQZ70_05991): Uracil-DNA glycosylase [K03648; EC 3.2.2.27]
mug (NQZ70_06543): double-stranded uracil-DNA glycosylase [K03649; EC 3.2.2.28]
nth_1 (NQZ70_04918): endonuclease III [K10773; EC 3.2.2.-, 4.2.99.18]
nth_3 (NQZ70_05990): endonuclease III [K10773; EC 3.2.2.-, 4.2.99.18]
pdg (NQZ70_06496): endonuclease III [K10773; EC 3.2.2.-, 4.2.99.18]
alkA (NQZ70_07689): AraC family transcriptional regulator, regulatory protein of adaptative response / DNA-3-methyladenine glycosylase II [K13529; EC 3.2.2.21]
udg (NQZ70_02227): Type-4 uracil-DNA glycosylase [K21929; EC 3.2.2.27]

Name of this pathway: Base excision repair - Sorangium sp. So ce836
KEGG pathway sorg03410
Class: Genetic Information Processing > Replication and repair

Base excision repair (BER) is the predominant DNA damage repair pathway for the processing of small base lesions, derived from oxidation and alkylation damages. BER is normally defined as DNA repair initiated by lesion-specific DNA glycosylases and completed by either of the two sub-pathways: short-patch BER where only one nucleotide is replaced and long-patch BER where 2-13 nucleotides are replaced. Each sub-pathway of BER relies on the formation of protein complexes that assemble at the site of the DNA lesion and facilitate repair in a coordinated fashion. This process of complex formation appears to provide an increase in specificity and efficiency to the BER pathway, thereby facilitating the maintenance of genome integrity by preventing the accumulation of highly toxic repair intermediates.
